L-cysteine biosynthesis in Phoenix dactylifera

Class: Amino-acid biosynthesis. Proteins placed by automatic annotation (unreviewed entries).

Sub-pathway: L-cysteine from L-serine
Step 1 of 2: serine O-acetyltransferase (EC 2.3.1.30). Genes: LOC103711196 (A0A8B7CB81)
  L-serine + acetyl-CoA = O-acetyl-L-serine + CoA [RHEA:24560]

Not placed at a step:
Other members. Genes: LOC103716589 (A0A8B7CNM2), LOC103723527 (A0A8B7D4J2), LOC103714919 (A0A8B7MVJ9), LOC103706877 (A0A8B8J4B0), LOC103721817 (A0A8B9A405)
